IMP biosynthesis via de novo pathway in Actinopolyspora mortivallis

Class: Purine metabolism. Proteins placed by automatic annotation (unreviewed entries).

Sub-pathway: 5-amino-1-(5-phospho-D-ribosyl)imidazole from N(2)-formyl-N(1)-(5-phospho-D-ribosyl)glycinamide
Step 1 of 2: phosphoribosylformylglycinamidine synthase (EC 6.3.5.3). Genes: purL (CEP50_10175, A0A2T0GWF0), purS (CEP50_10165, A0A2T0GWF5)
  N(2)-formyl-N(1)-(5-phospho-beta-D-ribosyl)glycinamide + L-glutamine + ATP + H2O = 2-formamido-N(1)-(5-O-phospho-beta-D-ribosyl)acetamidine + L-glutamate + ADP + phosphate + H(+) [RHEA:17129]
Step 1 of 2: phosphoribosylformylglycinamidine synthase (EC 6.3.5.3); glutaminase (EC 3.5.1.2). Genes: purQ (CEP50_10170, A0A2T0GWE8)
  N(2)-formyl-N(1)-(5-phospho-beta-D-ribosyl)glycinamide + L-glutamine + ATP + H2O = 2-formamido-N(1)-(5-O-phospho-beta-D-ribosyl)acetamidine + L-glutamate + ADP + phosphate + H(+) [RHEA:17129]
  L-glutamine + H2O = L-glutamate + NH4(+) [RHEA:15889]
Step 2 of 2: phosphoribosylformylglycinamidine cyclo-ligase (EC 6.3.3.1). Genes: purM (CEP50_15215, A0A2T0GTN6)
  2-formamido-N(1)-(5-O-phospho-beta-D-ribosyl)acetamidine + ATP = 5-amino-1-(5-phospho-beta-D-ribosyl)imidazole + ADP + phosphate + H(+) [RHEA:23032]

Sub-pathway: 5-amino-1-(5-phospho-D-ribosyl)imidazole-4-carboxylate from 5-amino-1-(5-phospho-D-ribosyl)imidazole (N5-CAIR route)
Step 1 of 2: 5-(carboxyamino)imidazole ribonucleotide synthase (EC 6.3.4.18). Genes: purK (CEP50_14130, A0A2T0GU77)
  5-amino-1-(5-phospho-beta-D-ribosyl)imidazole + hydrogencarbonate + ATP = 5-carboxyamino-1-(5-phospho-D-ribosyl)imidazole + ADP + phosphate + 2 H(+) [RHEA:19317]
Step 2 of 2: 5-(carboxyamino)imidazole ribonucleotide mutase (EC 5.4.99.18). Genes: purE (CEP50_14140, A0A2T0GUC3)
  5-carboxyamino-1-(5-phospho-D-ribosyl)imidazole + H(+) = 5-amino-1-(5-phospho-D-ribosyl)imidazole-4-carboxylate [RHEA:13193]

Sub-pathway: 5-amino-1-(5-phospho-D-ribosyl)imidazole-4-carboxamide from 5-amino-1-(5-phospho-D-ribosyl)imidazole-4-carboxylate
Step 1 of 2: phosphoribosylaminoimidazolesuccinocarboxamide synthase (EC 6.3.2.6). Genes: purC (CEP50_17465, A0A2T0GSF5)
  5-amino-1-(5-phospho-D-ribosyl)imidazole-4-carboxylate + L-aspartate + ATP = (2S)-2-[5-amino-1-(5-phospho-beta-D-ribosyl)imidazole-4-carboxamido]succinate + ADP + phosphate + 2 H(+) [RHEA:22628]
Step 2 of 2: adenylosuccinate lyase (EC 4.3.2.2). Genes: CEP50_17470 (A0A2T0GSG3)
  (2S)-2-[5-amino-1-(5-phospho-beta-D-ribosyl)imidazole-4-carboxamido]succinate = 5-amino-1-(5-phospho-beta-D-ribosyl)imidazole-4-carboxamide + fumarate [RHEA:23920]
  N(6)-(1,2-dicarboxyethyl)-AMP = fumarate + AMP [RHEA:16853]

Sub-pathway: IMP from 5-formamido-1-(5-phospho-D-ribosyl)imidazole-4-carboxamide
Step 1 of 1: IMP cyclohydrolase (EC 3.5.4.10); phosphoribosylaminoimidazolecarboxamide formyltransferase (EC 2.1.2.3); phosphoribosylglycinamide formyltransferase 1 (EC 2.1.2.2). Genes: purH (CEP50_18585, A0A2T0GRW7)
  IMP + H2O = 5-formamido-1-(5-phospho-D-ribosyl)imidazole-4-carboxamide [RHEA:18445]
  (6R)-10-formyltetrahydrofolate + 5-amino-1-(5-phospho-beta-D-ribosyl)imidazole-4-carboxamide = 5-formamido-1-(5-phospho-D-ribosyl)imidazole-4-carboxamide + (6S)-5,6,7,8-tetrahydrofolate [RHEA:22192]
  N(1)-(5-phospho-beta-D-ribosyl)glycinamide + (6R)-10-formyltetrahydrofolate = N(2)-formyl-N(1)-(5-phospho-beta-D-ribosyl)glycinamide + (6S)-5,6,7,8-tetrahydrofolate + H(+) [RHEA:15053]

Sub-pathway: N(1)-(5-phospho-D-ribosyl)glycinamide from 5-phospho-alpha-D-ribose 1-diphosphate
Step 1 of 2: amidophosphoribosyltransferase (EC 2.4.2.14). Genes: purF (CEP50_15220, A0A2T0GTR1)
  5-phospho-beta-D-ribosylamine + L-glutamate + diphosphate = 5-phospho-alpha-D-ribose 1-diphosphate + L-glutamine + H2O [RHEA:14905]
Step 2 of 2: phosphoribosylamine--glycine ligase (EC 6.3.4.13). Genes: purD (CEP50_17590, A0A2T0GSI0)
  5-phospho-beta-D-ribosylamine + glycine + ATP = N(1)-(5-phospho-beta-D-ribosyl)glycinamide + ADP + phosphate + H(+) [RHEA:17453]

Sub-pathway: formate from 10-formyl-5,6,7,8-tetrahydrofolate
Step 1 of 1: formyltetrahydrofolate deformylase (EC 3.5.1.10). Genes: purU (CEP50_09495, A0A2T0GWQ9)
  (6R)-10-formyltetrahydrofolate + H2O = (6S)-5,6,7,8-tetrahydrofolate + formate + H(+) [RHEA:19833]
